Organism: Chelatococcus asaccharovorans. Proteins placed by automatic annotation (unreviewed entries).

Sub-pathway: GMP from guanine
Step 1 of 1: hypoxanthine phosphoribosyltransferase (EC 2.4.2.8); xanthine phosphoribosyltransferase (EC 2.4.2.22). Genes: gpt (C7450_114123, A0A2V3U6L7)
  GMP + diphosphate = guanine + 5-phospho-alpha-D-ribose 1-diphosphate [RHEA:25424]
  IMP + diphosphate = hypoxanthine + 5-phospho-alpha-D-ribose 1-diphosphate [RHEA:17973]
  XMP + diphosphate = xanthine + 5-phospho-alpha-D-ribose 1-diphosphate [RHEA:10800]

Pathway: GMP biosynthesis via salvage pathway (purine metabolism) in Chelatococcus asaccharovorans.
